# Steroid degradation - Enterobacter huaxiensis
KEGG pathway ehu00984
Organism: Enterobacter huaxiensis (Prokaryotes > Bacteria > Enterobacteria > Enterobacter)
The steps and any description are KEGG's general ones. This genome's genes are matched to them by orthology.
Class: Metabolism > Xenobiotics biodegradation and metabolism

## Reactions
3-[(3aS,4S,5R,7aS)-5-Hydroxy-7a-methyl-1-oxooctahydro-1H-inden-4-yl]-3-oxopropanoyl-CoA => Acetyl-CoA + (3aS,4S,5R,7aS)-5-Hydroxy-7a-methyl-1-oxooctahydro-1H-indene-4-carboxyl-CoA. 3-[(3aS,4S,5R,7aS)-5-Hydroxy-7a-methyl-1-oxooctahydro-1H-inden-4-yl]-3-oxopropanoyl-CoA + CoA <=> (3aS,4S,5R,7aS)-5-Hydroxy-7a-methyl-1-oxooctahydro-1H-indene-4-carboxyl-CoA + Acetyl-CoA (R13479, EC 2.3.1.16). Catalysed by acetyl-CoA acyltransferase: fadA (D5067_0001060), fadI (D5067_0007020).
9-Carboxy-6-methyl-3,7-dioxononanoyl-CoA => Acetyl-CoA + 7-Carboxy-4-methyl-5-oxoheptanoyl-CoA. 9-Carboxy-6-methyl-3,7-dioxononanoyl-CoA + CoA <=> 7-Carboxy-4-methyl-5-oxoheptanoyl-CoA + Acetyl-CoA (R13483, EC 2.3.1.16). Catalysed by acetyl-CoA acyltransferase: fadA, fadI.
3,24-Dioxocholest-4-en-26-oyl-CoA => Propanoyl-CoA + 3-Oxochol-4-en-24-oyl-CoA. 3,24-Dioxocholest-4-en-26-oyl-CoA + CoA <=> 3-Oxochol-4-en-24-oyl-CoA + Propanoyl-CoA (R13467, EC 2.3.1.16). Catalysed by acetyl-CoA acyltransferase: fadA, fadI.
3,22-Dioxochol-4-en-24-oyl-CoA => Acetyl-CoA + 3-Oxopregnene-20-carboxyl-CoA. 3,22-Dioxochol-4-en-24-oyl-CoA + CoA <=> 3-Oxopregnene-20-carboxyl-CoA + Acetyl-CoA (R13471, EC 2.3.1.16). Catalysed by acetyl-CoA acyltransferase: fadA, fadI.
